AGORA2 Anaerostipes hadrus ERR1022376: Fatty acid synthesis
Organism: Anaerostipes hadrus ERR1022376
105 reactions and 16 genes.

1. 3-oxoacyl-[acyl-carrier-protein] synthase (n-C10:0), EC 2.3.1.41
   H+ + Malonyl-[acyl-carrier protein] + Octanoyl-ACP (n-C8:0ACP) -> 3-Oxodecanoyl-[acyl-carrier protein] + acyl carrier protein + CO2  (cytosol)
   Genes: (ERR1022376.contigs.RAST.CDS.2553 or ERR1022376.contigs.RAST.CDS.1986) and (ERR1022376.contigs.RAST.CDS.2557 or ERR1022376.contigs.RAST.CDS.1511)
   MetaNetX MNXR81380

2. 3-oxoacyl-[acyl-carrier-protein] reductase (n-C10:0), EC 1.1.1.100
   3-Oxodecanoyl-[acyl-carrier protein] + H+ + NADPH <-> (R)-3-Hydroxydecanoyl-[acyl-carrier protein] + NADP+  (cytosol)
   Genes: ERR1022376.contigs.RAST.CDS.3915 or ERR1022376.contigs.RAST.CDS.1512 or ERR1022376.contigs.RAST.CDS.1800 or ERR1022376.contigs.RAST.CDS.2733 or ERR1022376.contigs.RAST.CDS.433 or ERR1022376.contigs.RAST.CDS.2556
   MetaNetX MNXR68183

3. 10-methyl-undecanoyl-ACPmalonyl-[acyl-carrier-protein] C-acyltransferase (decarboxylating), EC 2.3.1.41
   10-methyl-undecanoyl-ACP + H+ + Malonyl-[acyl-carrier protein] -> 12-methyl-3-oxo-tridecanoyl-ACP + acyl carrier protein + CO2  (cytosol)
   Genes: (ERR1022376.contigs.RAST.CDS.1511 or ERR1022376.contigs.RAST.CDS.2557) and (ERR1022376.contigs.RAST.CDS.2553 or ERR1022376.contigs.RAST.CDS.1986)
   MetaNetX MNXR47572

4. 12-methyl-3-oxo-tridecanoyl-ACPNADP+ oxidoreductase, EC 1.1.1.100
   12-methyl-3-oxo-tridecanoyl-ACP + H+ + NADPH <-> 12-methyl-3-hydroxy-tridecanoyl-ACP + NADP+  (cytosol)
   Genes: ERR1022376.contigs.RAST.CDS.433 or ERR1022376.contigs.RAST.CDS.2733 or ERR1022376.contigs.RAST.CDS.2556 or ERR1022376.contigs.RAST.CDS.3915 or ERR1022376.contigs.RAST.CDS.1512 or ERR1022376.contigs.RAST.CDS.1800
   MetaNetX MNXR27700

5. 3-oxoacyl-[acyl-carrier-protein] synthase (n-C12:0), EC 2.3.1.41
   Decanoyl-ACP (n-C10:0ACP) + H+ + Malonyl-[acyl-carrier protein] -> 3-Oxododecanoyl-[acyl-carrier protein] + acyl carrier protein + CO2  (cytosol)
   Genes: (ERR1022376.contigs.RAST.CDS.2557 or ERR1022376.contigs.RAST.CDS.1511) and (ERR1022376.contigs.RAST.CDS.1986 or ERR1022376.contigs.RAST.CDS.2553)
   MetaNetX MNXR81381

6. 3-oxoacyl-[acyl-carrier-protein] reductase (n-C12:0), EC 1.1.1.100
   3-Oxododecanoyl-[acyl-carrier protein] + H+ + NADPH <-> (R)-3-Hydroxydodecanoyl-[acyl-carrier protein] + NADP+  (cytosol)
   Genes: ERR1022376.contigs.RAST.CDS.1512 or ERR1022376.contigs.RAST.CDS.1800 or ERR1022376.contigs.RAST.CDS.3915 or ERR1022376.contigs.RAST.CDS.2556 or ERR1022376.contigs.RAST.CDS.433 or ERR1022376.contigs.RAST.CDS.2733
   MetaNetX MNXR68184

7. 12-methyl-tridecanoyl-ACPmalonyl-[acyl-carrier-protein] C-acyltransferase (decarboxylating), EC 2.3.1.41
   12-methyl-tridecanoyl-ACP + H+ + Malonyl-[acyl-carrier protein] -> 14-methyl-3-oxo-pentadecanoyl-ACP + acyl carrier protein + CO2  (cytosol)
   Genes: (ERR1022376.contigs.RAST.CDS.1511 or ERR1022376.contigs.RAST.CDS.2557) and (ERR1022376.contigs.RAST.CDS.2553 or ERR1022376.contigs.RAST.CDS.1986)
   MetaNetX MNXR47573

8. 14-methyl-3-oxo-pentadecanoyl-ACPNADP+ oxidoreductase, EC 1.1.1.100
   14-methyl-3-oxo-pentadecanoyl-ACP + H+ + NADPH <-> 14-methyl-3-hydroxy-pentadecanoyl-ACP + NADP+  (cytosol)
   Genes: ERR1022376.contigs.RAST.CDS.2733 or ERR1022376.contigs.RAST.CDS.433 or ERR1022376.contigs.RAST.CDS.2556 or ERR1022376.contigs.RAST.CDS.3915 or ERR1022376.contigs.RAST.CDS.1512 or ERR1022376.contigs.RAST.CDS.1800
   MetaNetX MNXR27704

9. 3-oxoacyl-[acyl-carrier-protein] synthase (n-C14:0), EC 2.3.1.41
   Dodecanoyl-ACP (n-C12:0ACP) + H+ + Malonyl-[acyl-carrier protein] -> 3-Oxotetradecanoyl-[acyl-carrier protein] + acyl carrier protein + CO2  (cytosol)
   Genes: (ERR1022376.contigs.RAST.CDS.1511 or ERR1022376.contigs.RAST.CDS.2557) and (ERR1022376.contigs.RAST.CDS.1986 or ERR1022376.contigs.RAST.CDS.2553)
   MetaNetX MNXR81382

10. 3-oxoacyl-[acyl-carrier-protein] reductase (n-C14:0), EC 1.1.1.100
   3-Oxotetradecanoyl-[acyl-carrier protein] + H+ + NADPH <-> (R)-3-Hydroxytetradecanoyl-[acyl-carrier protein] + NADP+  (cytosol)
   Genes: ERR1022376.contigs.RAST.CDS.1800 or ERR1022376.contigs.RAST.CDS.1512 or ERR1022376.contigs.RAST.CDS.3915 or ERR1022376.contigs.RAST.CDS.2556 or ERR1022376.contigs.RAST.CDS.433 or ERR1022376.contigs.RAST.CDS.2733
   MetaNetX MNXR68185

11. 3-oxoacyl-[acyl-carrier-protein] synthase (n-C16:0), EC 2.3.1.41
   H+ + Malonyl-[acyl-carrier protein] + Myristoyl-ACP (n-C14:0ACP) -> 3-Oxohexadecanoyl-[acyl-carrier protein] + acyl carrier protein + CO2  (cytosol)
   Genes: (ERR1022376.contigs.RAST.CDS.2557 or ERR1022376.contigs.RAST.CDS.1511) and (ERR1022376.contigs.RAST.CDS.2553 or ERR1022376.contigs.RAST.CDS.1986)
   MetaNetX MNXR81383

12. 3-oxoacyl-[acyl-carrier-protein] reductase (n-C16:0), EC 1.1.1.100
   3-Oxohexadecanoyl-[acyl-carrier protein] + H+ + NADPH <-> R-3-hydroxypalmitoyl-[acyl-carrier protein] + NADP+  (cytosol)
   Genes: ERR1022376.contigs.RAST.CDS.1512 or ERR1022376.contigs.RAST.CDS.1800 or ERR1022376.contigs.RAST.CDS.3915 or ERR1022376.contigs.RAST.CDS.2556 or ERR1022376.contigs.RAST.CDS.433 or ERR1022376.contigs.RAST.CDS.2733
   MetaNetX MNXR68186

13. 3-oxoacyl-[acyl-carrier-protein] synthase (n-C18:0), EC 2.3.1.41
   H+ + Malonyl-[acyl-carrier protein] + Palmitoyl-ACP (n-C16:0ACP) -> 3-Oxooctadecanoyl-[acyl-carrier protein] + acyl carrier protein + CO2  (cytosol)
   Genes: (ERR1022376.contigs.RAST.CDS.1986 or ERR1022376.contigs.RAST.CDS.2553) and (ERR1022376.contigs.RAST.CDS.2557 or ERR1022376.contigs.RAST.CDS.1511)
   MetaNetX MNXR79893

14. 3-oxoacyl-[acyl-carrier-protein] reductase (n-C18:0), EC 1.1.1.100
   3-Oxooctadecanoyl-[acyl-carrier protein] + H+ + NADPH <-> (R)-3-Hydroxyoctadecanoyl-[acyl-carrier protein] + NADP+  (cytosol)
   Genes: ERR1022376.contigs.RAST.CDS.1800 or ERR1022376.contigs.RAST.CDS.1512 or ERR1022376.contigs.RAST.CDS.3915 or ERR1022376.contigs.RAST.CDS.2556 or ERR1022376.contigs.RAST.CDS.2733 or ERR1022376.contigs.RAST.CDS.433
   MetaNetX MNXR27735

15. 2-methylpropionyl-ACPmalonyl-[acyl-carrier-protein] C-acyltransferase (decarboxylating), EC 2.3.1.41
   2-methylpropionyl-ACP,isobutyryl-ACP + H+ + Malonyl-[acyl-carrier protein] -> 4-methyl-3-oxo-pentanoyl-ACP + acyl carrier protein + CO2  (cytosol)
   Genes: (ERR1022376.contigs.RAST.CDS.1511 or ERR1022376.contigs.RAST.CDS.2557) and (ERR1022376.contigs.RAST.CDS.1986 or ERR1022376.contigs.RAST.CDS.2553)
   MetaNetX MNXR47568

16. 4-methyl-3-oxo-pentanoyl-ACPNADP+ oxidoreductase, EC 1.1.1.100
   4-methyl-3-oxo-pentanoyl-ACP + H+ + NADPH <-> 4-methyl-3-hydroxy-pentanoyl-ACP + NADP+  (cytosol)
   Genes: ERR1022376.contigs.RAST.CDS.3915 or ERR1022376.contigs.RAST.CDS.1800 or ERR1022376.contigs.RAST.CDS.1512 or ERR1022376.contigs.RAST.CDS.2733 or ERR1022376.contigs.RAST.CDS.433 or ERR1022376.contigs.RAST.CDS.2556
   MetaNetX MNXR27684

17. 3-methylbutanoyl-ACPmalonyl-[acyl-carrier-protein] C-acyltransferase (decarboxylating), EC 2.3.1.41
   3-methylbutanoyl-ACP,isovaleryl-ACP + H+ + Malonyl-[acyl-carrier protein] -> 5-methyl-3-oxo-hexanoyl-ACP + acyl carrier protein + CO2  (cytosol)
   Genes: (ERR1022376.contigs.RAST.CDS.1986 or ERR1022376.contigs.RAST.CDS.2553) and (ERR1022376.contigs.RAST.CDS.2557 or ERR1022376.contigs.RAST.CDS.1511)
   MetaNetX MNXR47561

18. 5-methyl-3-oxo-hexanoyl-ACPNADP+ oxidoreductase, EC 1.1.1.100
   5-methyl-3-oxo-hexanoyl-ACP + H+ + NADPH <-> 5-methyl-3-hydroxy-hexanoyl-ACP + NADP+  (cytosol)
   Genes: ERR1022376.contigs.RAST.CDS.2733 or ERR1022376.contigs.RAST.CDS.433 or ERR1022376.contigs.RAST.CDS.2556 or ERR1022376.contigs.RAST.CDS.3915 or ERR1022376.contigs.RAST.CDS.1512 or ERR1022376.contigs.RAST.CDS.1800
   MetaNetX MNXR27659

19. 5-methyl-3-hydroxy-hexanoyl-ACP hydro-lyase, EC 4.2.1.59
   5-methyl-3-hydroxy-hexanoyl-ACP -> 5-methyl-trans-hex-2-enoyl-ACP + H2O  (cytosol)
   MetaNetX MNXR27660

20. 5-methyl-trans-hex-2-enoyl-ACPNAD+ oxidoreductase (A-specific), EC 1.3.1.9
   5-methyl-trans-hex-2-enoyl-ACP + H+ + NADH -> 5-methyl-hexanoyl-ACP + NAD+  (cytosol)
   MetaNetX MNXR27713

21. 5-methyl-hexanoyl-ACPmalonyl-[acyl-carrier-protein] C-acyltransferase (decarboxylating), EC 2.3.1.41
   5-methyl-hexanoyl-ACP + H+ + Malonyl-[acyl-carrier protein] -> 7-methyl-3-oxo-octanoyl-ACP + acyl carrier protein + CO2  (cytosol)
   Genes: (ERR1022376.contigs.RAST.CDS.2557 or ERR1022376.contigs.RAST.CDS.1511) and (ERR1022376.contigs.RAST.CDS.2553 or ERR1022376.contigs.RAST.CDS.1986)
   MetaNetX MNXR47562

22. 7-methyl-3-oxo-octanoyl-ACPNADP+ oxidoreductase, EC 1.1.1.100
   7-methyl-3-oxo-octanoyl-ACP + H+ + NADPH <-> 7-methyl-3-hydroxy-octanoyl-ACP + NADP+  (cytosol)
   Genes: ERR1022376.contigs.RAST.CDS.2556 or ERR1022376.contigs.RAST.CDS.433 or ERR1022376.contigs.RAST.CDS.2733 or ERR1022376.contigs.RAST.CDS.1512 or ERR1022376.contigs.RAST.CDS.1800 or ERR1022376.contigs.RAST.CDS.3915
   MetaNetX MNXR27663

23. 7-methyl-3-hydroxy-octanoyl-ACP hydro-lyase, EC 4.2.1.59
   7-methyl-3-hydroxy-octanoyl-ACP -> 7-methyl-trans-oct-2-enoyl-ACP + H2O  (cytosol)
   MetaNetX MNXR27664

24. 7-methyl-trans-oct-2-enoyl-ACPNAD+ oxidoreductase (A-specific), EC 1.3.1.9
   7-methyl-trans-oct-2-enoyl-ACP + H+ + NADH -> 7-methyl-octanoyl-ACP + NAD+  (cytosol)
   MetaNetX MNXR27714

25. 7-methyl-octanoyl-ACPmalonyl-[acyl-carrier-protein] C-acyltransferase (decarboxylating), EC 2.3.1.41
   7-methyl-octanoyl-ACP + H+ + Malonyl-[acyl-carrier protein] -> 9-methyl-3-oxo-decanoyl-ACP + acyl carrier protein + CO2  (cytosol)
   Genes: (ERR1022376.contigs.RAST.CDS.1511 or ERR1022376.contigs.RAST.CDS.2557) and (ERR1022376.contigs.RAST.CDS.2553 or ERR1022376.contigs.RAST.CDS.1986)
   MetaNetX MNXR47563

26. 9-methyl-3-oxo-decanoyl-ACPNADP+ oxidoreductase, EC 1.1.1.100
   9-methyl-3-oxo-decanoyl-ACP + H+ + NADPH <-> 9-methyl-3-hydroxy-decanoyl-ACP + NADP+  (cytosol)
   Genes: ERR1022376.contigs.RAST.CDS.1800 or ERR1022376.contigs.RAST.CDS.1512 or ERR1022376.contigs.RAST.CDS.3915 or ERR1022376.contigs.RAST.CDS.2556 or ERR1022376.contigs.RAST.CDS.2733 or ERR1022376.contigs.RAST.CDS.433
   MetaNetX MNXR27667

27. 9-methyl-3-hydroxy-decanoyl-ACP hydro-lyase, EC 4.2.1.59
   9-methyl-3-hydroxy-decanoyl-ACP -> 9-methyl-trans-dec-2-enoyl-ACP + H2O  (cytosol)
   MetaNetX MNXR27668

28. 9-methyl-trans-dec-2-enoyl-ACPNAD+ oxidoreductase (A-specific), EC 1.3.1.9
   9-methyl-trans-dec-2-enoyl-ACP + H+ + NADH -> 9-methyl-decanoyl-ACP + NAD+  (cytosol)
   MetaNetX MNXR27715

29. 9-methyl-decanoyl-ACPmalonyl-[acyl-carrier-protein] C-acyltransferase (decarboxylating), EC 2.3.1.41
   9-methyl-decanoyl-ACP + H+ + Malonyl-[acyl-carrier protein] -> 11-methyl-3-oxo-dodecanoyl-ACP + acyl carrier protein + CO2  (cytosol)
   Genes: (ERR1022376.contigs.RAST.CDS.1986 or ERR1022376.contigs.RAST.CDS.2553) and (ERR1022376.contigs.RAST.CDS.1511 or ERR1022376.contigs.RAST.CDS.2557)
   MetaNetX MNXR47564

30. 11-methyl-3-oxo-dodecanoyl-ACPNADP+ oxidoreductase, EC 1.1.1.100
   11-methyl-3-oxo-dodecanoyl-ACP + H+ + NADPH <-> 11-methyl-3-hydroxy-dodecanoyl-ACP + NADP+  (cytosol)
   Genes: ERR1022376.contigs.RAST.CDS.1800 or ERR1022376.contigs.RAST.CDS.1512 or ERR1022376.contigs.RAST.CDS.3915 or ERR1022376.contigs.RAST.CDS.2556 or ERR1022376.contigs.RAST.CDS.433 or ERR1022376.contigs.RAST.CDS.2733
   MetaNetX MNXR27671

31. 11-methyl-3-hydroxy-dodecanoyl-ACP hydro-lyase, EC 4.2.1.59
   11-methyl-3-hydroxy-dodecanoyl-ACP -> 11-methyl-trans-dodec-2-enoyl-ACP + H2O  (cytosol)
   MetaNetX MNXR27672

32. 11mtddec2eACP[c][e]:nad[c]P+ oxidoreductase (A-specific), EC 1.3.1.10
   11-methyl-trans-dodec-2-enoyl-ACP + H+ + NADPH -> 11-methyl-dodecanoyl-ACP + NADP+  (cytosol)
   MetaNetX MNXR27673

33. 11-methyl-dodecanoyl-ACPmalonyl-[acyl-carrier-protein] C-acyltransferase (decarboxylating), EC 2.3.1.41
   11-methyl-dodecanoyl-ACP + H+ + Malonyl-[acyl-carrier protein] -> 13-methyl-3-oxo-tetra-decanoyl-ACP + acyl carrier protein + CO2  (cytosol)
   Genes: (ERR1022376.contigs.RAST.CDS.2553 or ERR1022376.contigs.RAST.CDS.1986) and (ERR1022376.contigs.RAST.CDS.2557 or ERR1022376.contigs.RAST.CDS.1511)
   MetaNetX MNXR47565

34. 13-methyl-3-oxo-tetra-decanoyl-ACPNADP+ oxidoreductase, EC 1.1.1.100
   13-methyl-3-oxo-tetra-decanoyl-ACP + H+ + NADPH <-> 13-methyl-3-hydroxy-tetra-decanoyl-ACP + NADP+  (cytosol)
   Genes: ERR1022376.contigs.RAST.CDS.2556 or ERR1022376.contigs.RAST.CDS.2733 or ERR1022376.contigs.RAST.CDS.433 or ERR1022376.contigs.RAST.CDS.1512 or ERR1022376.contigs.RAST.CDS.1800 or ERR1022376.contigs.RAST.CDS.3915
   MetaNetX MNXR27675

35. 13-methyl-3-hydroxy-tetra-decanoyl-ACP hydro-lyase, EC 4.2.1.59
   13-methyl-3-hydroxy-tetra-decanoyl-ACP -> 13-methyl-trans-tetra-dec-2-enoyl-ACP + H2O  (cytosol)
   MetaNetX MNXR27676

36. 13-methyl-trans-tetra-dec-2-enoyl-ACPNAD+ oxidoreductase (A-specific), EC 1.3.1.9
   13-methyl-trans-tetra-dec-2-enoyl-ACP + H+ + NADH -> 13-methyl-tetra-decanoyl-ACP + NAD+  (cytosol)
   MetaNetX MNXR27717

37. 13-methyl-tetra-decanoyl-ACPmalonyl-[acyl-carrier-protein] C-acyltransferase (decarboxylating), EC 2.3.1.41
   13-methyl-tetra-decanoyl-ACP + H+ + Malonyl-[acyl-carrier protein] -> 15-methyl-3-oxo-hexa-decanoyl-ACP + acyl carrier protein + CO2  (cytosol)
   Genes: (ERR1022376.contigs.RAST.CDS.1511 or ERR1022376.contigs.RAST.CDS.2557) and (ERR1022376.contigs.RAST.CDS.1986 or ERR1022376.contigs.RAST.CDS.2553)
   MetaNetX MNXR47566

38. 15-methyl-3-oxo-hexa-decanoyl-ACPNADP+ oxidoreductase, EC 1.1.1.100
   15-methyl-3-oxo-hexa-decanoyl-ACP + H+ + NADPH <-> 15-methyl-3-hydroxy-hexa-decanoyl-ACP + NADP+  (cytosol)
   Genes: ERR1022376.contigs.RAST.CDS.1512 or ERR1022376.contigs.RAST.CDS.1800 or ERR1022376.contigs.RAST.CDS.3915 or ERR1022376.contigs.RAST.CDS.2556 or ERR1022376.contigs.RAST.CDS.433 or ERR1022376.contigs.RAST.CDS.2733
   MetaNetX MNXR27679

39. 15-methyl-3-hydroxy-hexa-decanoyl-ACP hydro-lyase, EC 4.2.1.59
   15-methyl-3-hydroxy-hexa-decanoyl-ACP -> 15-methyl-trans-hexa-dec-2-enoyl-ACP + H2O  (cytosol)
   MetaNetX MNXR27680

40. 15-methyl-trans-hexa-dec-2-enoyl-ACPNAD+ oxidoreductase (A-specific), EC 1.3.1.9
   15-methyl-trans-hexa-dec-2-enoyl-ACP + H+ + NADH -> 15-methyl-hexa-decanoyl-ACP + NAD+  (cytosol)
   MetaNetX MNXR27718

41. 4-methyl-3-oxo-hexanoyl-ACPmalonyl-[acyl-carrier-protein] C-acyltransferase (decarboxylating), EC 2.3.1.41
   2-methylbutanoyl-ACP,2-methylbutyryl-ACP + H+ + Malonyl-[acyl-carrier protein] -> 4-methyl-3-oxo-hexanoyl-ACP + acyl carrier protein + CO2  (cytosol)
   Genes: (ERR1022376.contigs.RAST.CDS.1511 or ERR1022376.contigs.RAST.CDS.2557) and (ERR1022376.contigs.RAST.CDS.1986 or ERR1022376.contigs.RAST.CDS.2553)
   MetaNetX MNXR47554

42. 4-methyl-3-oxo-hexanoyl-ACPNADP+ oxidoreductase, EC 1.1.1.100
   4-methyl-3-oxo-hexanoyl-ACP + H+ + NADPH <-> 4-methyl-3-hydroxy-hexanoyl-ACP + NADP+  (cytosol)
   Genes: ERR1022376.contigs.RAST.CDS.2733 or ERR1022376.contigs.RAST.CDS.433 or ERR1022376.contigs.RAST.CDS.2556 or ERR1022376.contigs.RAST.CDS.3915 or ERR1022376.contigs.RAST.CDS.1512 or ERR1022376.contigs.RAST.CDS.1800
   MetaNetX MNXR27634

43. 4-methyl-3-hydroxy-hexanoyl-ACP hydro-lyase, EC 4.2.1.59
   4-methyl-3-hydroxy-hexanoyl-ACP -> 4-methyl-trans-hex-2-enoyl-ACP + H2O  (cytosol)
   MetaNetX MNXR27635

44. 4mthex2eACP[c][e]:nad[c]P+ oxidoreductase (A-specific), EC 1.3.1.10
   4-methyl-trans-hex-2-enoyl-ACP + H+ + NADPH -> 4-methyl-hexanoyl-ACP + NADP+  (cytosol)
   MetaNetX MNXR27636

45. 4-methyl-hexanoyl-ACPmalonyl-[acyl-carrier-protein] C-acyltransferase (decarboxylating), EC 2.3.1.41
   4-methyl-hexanoyl-ACP + H+ + Malonyl-[acyl-carrier protein] -> 6-methyl-3-oxo-octanoyl-ACP + acyl carrier protein + CO2  (cytosol)
   Genes: (ERR1022376.contigs.RAST.CDS.2553 or ERR1022376.contigs.RAST.CDS.1986) and (ERR1022376.contigs.RAST.CDS.2557 or ERR1022376.contigs.RAST.CDS.1511)
   MetaNetX MNXR47555

46. 6-methyl-3-oxo-octanoyl-ACPNADP+ oxidoreductase, EC 1.1.1.100
   6-methyl-3-oxo-octanoyl-ACP + H+ + NADPH <-> 6-methyl-3-hydroxy-octanoyl-ACP + NADP+  (cytosol)
   Genes: ERR1022376.contigs.RAST.CDS.433 or ERR1022376.contigs.RAST.CDS.2733 or ERR1022376.contigs.RAST.CDS.2556 or ERR1022376.contigs.RAST.CDS.3915 or ERR1022376.contigs.RAST.CDS.1800 or ERR1022376.contigs.RAST.CDS.1512
   MetaNetX MNXR27638

47. 6-methyl-3-hydroxy-octanoyl-ACP hydro-lyase, EC 4.2.1.59
   6-methyl-3-hydroxy-octanoyl-ACP -> 6-methyl-trans-oct-2-enoyl-ACP + H2O  (cytosol)
   MetaNetX MNXR27639

48. 6-methyl-trans-oct-2-enoyl-ACPNAD+ oxidoreductase (A-specific), EC 1.3.1.9
   6-methyl-trans-oct-2-enoyl-ACP + H+ + NADH -> 6-methyl-octanoyl-ACP + NAD+  (cytosol)
   MetaNetX MNXR27708

49. 6-methyl-octanoyl-ACPmalonyl-[acyl-carrier-protein] C-acyltransferase (decarboxylating), EC 2.3.1.41
   6-methyl-octanoyl-ACP + H+ + Malonyl-[acyl-carrier protein] -> 8-methyl-3-oxo-decanoyl-ACP + acyl carrier protein + CO2  (cytosol)
   Genes: (ERR1022376.contigs.RAST.CDS.2553 or ERR1022376.contigs.RAST.CDS.1986) and (ERR1022376.contigs.RAST.CDS.1511 or ERR1022376.contigs.RAST.CDS.2557)
   MetaNetX MNXR47556

50. 8-methyl-3-oxo-decanoyl-ACPNADP+ oxidoreductase, EC 1.1.1.100
   8-methyl-3-oxo-decanoyl-ACP + H+ + NADPH <-> 8-methyl-3-hydroxy-decanoyl-ACP + NADP+  (cytosol)
   Genes: ERR1022376.contigs.RAST.CDS.3915 or ERR1022376.contigs.RAST.CDS.1512 or ERR1022376.contigs.RAST.CDS.1800 or ERR1022376.contigs.RAST.CDS.2733 or ERR1022376.contigs.RAST.CDS.433 or ERR1022376.contigs.RAST.CDS.2556
   MetaNetX MNXR27642

51. 8-methyl-3-hydroxy-decanoyl-ACP hydro-lyase, EC 4.2.1.59
   8-methyl-3-hydroxy-decanoyl-ACP -> 8-methyl-trans-dec-2-enoyl-ACP + H2O  (cytosol)
   MetaNetX MNXR27643

52. 8-methyl-trans-dec-2-enoyl-ACPNAD+ oxidoreductase (A-specific), EC 1.3.1.9
   8-methyl-trans-dec-2-enoyl-ACP + H+ + NADH -> 8-methyl-decanoyl-ACP + NAD+  (cytosol)
   MetaNetX MNXR27709

53. 8-methyl-decanoyl-ACPmalonyl-[acyl-carrier-protein] C-acyltransferase (decarboxylating), EC 2.3.1.41
   8-methyl-decanoyl-ACP + H+ + Malonyl-[acyl-carrier protein] -> 10-methyl-3-oxo-dodecanoyl-ACP + acyl carrier protein + CO2  (cytosol)
   Genes: (ERR1022376.contigs.RAST.CDS.1511 or ERR1022376.contigs.RAST.CDS.2557) and (ERR1022376.contigs.RAST.CDS.2553 or ERR1022376.contigs.RAST.CDS.1986)
   MetaNetX MNXR47557

54. 10-methyl-3-oxo-dodecanoyl-ACPNADP+ oxidoreductase, EC 1.1.1.100
   10-methyl-3-oxo-dodecanoyl-ACP + H+ + NADPH <-> 10-methyl-3-hydroxy-dodecanoyl-ACP + NADP+  (cytosol)
   Genes: ERR1022376.contigs.RAST.CDS.433 or ERR1022376.contigs.RAST.CDS.2733 or ERR1022376.contigs.RAST.CDS.2556 or ERR1022376.contigs.RAST.CDS.3915 or ERR1022376.contigs.RAST.CDS.1512 or ERR1022376.contigs.RAST.CDS.1800
   MetaNetX MNXR27646

55. 10-methyl-3-hydroxy-dodecanoyl-ACP hydro-lyase, EC 4.2.1.59
   10-methyl-3-hydroxy-dodecanoyl-ACP -> 10-methyl-trans-dodec-2-enoyl-ACP + H2O  (cytosol)
   MetaNetX MNXR27647

56. 10-methyl-trans-dodec-2-enoyl-ACPNAD+ oxidoreductase (A-specific), EC 1.3.1.9
   10-methyl-trans-dodec-2-enoyl-ACP + H+ + NADH -> 10-methyl-dodecanoyl-ACP + NAD+  (cytosol)
   MetaNetX MNXR27710

57. 10-methyl-dodecanoyl-ACPmalonyl-[acyl-carrier-protein] C-acyltransferase (decarboxylating), EC 2.3.1.41
   10-methyl-dodecanoyl-ACP + H+ + Malonyl-[acyl-carrier protein] -> 12-methyl-3-oxo-tetra-decanoyl-ACP + acyl carrier protein + CO2  (cytosol)
   Genes: (ERR1022376.contigs.RAST.CDS.2557 or ERR1022376.contigs.RAST.CDS.1511) and (ERR1022376.contigs.RAST.CDS.2553 or ERR1022376.contigs.RAST.CDS.1986)
   MetaNetX MNXR47558

58. 12-methyl-3-oxo-tetra-decanoyl-ACPNADP+ oxidoreductase, EC 1.1.1.100
   12-methyl-3-oxo-tetra-decanoyl-ACP + H+ + NADPH <-> 12-methyl-3-hydroxy-tetra-decanoyl-ACP + NADP+  (cytosol)
   Genes: ERR1022376.contigs.RAST.CDS.2733 or ERR1022376.contigs.RAST.CDS.433 or ERR1022376.contigs.RAST.CDS.2556 or ERR1022376.contigs.RAST.CDS.3915 or ERR1022376.contigs.RAST.CDS.1512 or ERR1022376.contigs.RAST.CDS.1800
   MetaNetX MNXR27650

59. 12-methyl-3-hydroxy-tetra-decanoyl-ACP hydro-lyase, EC 4.2.1.59
   12-methyl-3-hydroxy-tetra-decanoyl-ACP -> 12-methyl-trans-tetra-dec-2-enoyl-ACP + H2O  (cytosol)
   MetaNetX MNXR27651

60. 12mtmrs2eACP[c][e]:nad[c]P+ oxidoreductase (A-specific), EC 1.3.1.10
   12-methyl-trans-tetra-dec-2-enoyl-ACP + H+ + NADPH -> 12-methyl-tetra-decanoyl-ACP + NADP+  (cytosol)
   MetaNetX MNXR27652

61. 12-methyl-tetra-decanoyl-ACPmalonyl-[acyl-carrier-protein] C-acyltransferase (decarboxylating), EC 2.3.1.41
   12-methyl-tetra-decanoyl-ACP + H+ + Malonyl-[acyl-carrier protein] -> 14-methyl-3-oxo-hexa-decanoyl-ACP + acyl carrier protein + CO2  (cytosol)
   Genes: (ERR1022376.contigs.RAST.CDS.2553 or ERR1022376.contigs.RAST.CDS.1986) and (ERR1022376.contigs.RAST.CDS.2557 or ERR1022376.contigs.RAST.CDS.1511)
   MetaNetX MNXR47559

62. 14-methyl-3-oxo-hexa-decanoyl-ACPNADP+ oxidoreductase, EC 1.1.1.100
   14-methyl-3-oxo-hexa-decanoyl-ACP + H+ + NADPH <-> 14-methyl-3-hydroxy-hexa-decanoyl-ACP + NADP+  (cytosol)
   Genes: ERR1022376.contigs.RAST.CDS.433 or ERR1022376.contigs.RAST.CDS.2733 or ERR1022376.contigs.RAST.CDS.2556 or ERR1022376.contigs.RAST.CDS.3915 or ERR1022376.contigs.RAST.CDS.1800 or ERR1022376.contigs.RAST.CDS.1512
   MetaNetX MNXR27654

63. 14-methyl-3-hydroxy-hexa-decanoyl-ACP hydro-lyase, EC 4.2.1.59
   14-methyl-3-hydroxy-hexa-decanoyl-ACP -> 14-methyl-trans-hexa-dec-2-enoyl-ACP + H2O  (cytosol)
   MetaNetX MNXR27655

64. 14mtpalm2eACP[c][e]:nad[c]P+ oxidoreductase (A-specific), EC 1.3.1.10
   14-methyl-trans-hexa-dec-2-enoyl-ACP + H+ + NADPH -> 14-methyl-hexa-decanoyl-ACP + NADP+  (cytosol)
   MetaNetX MNXR27656

65. 4-methyl-pentanoyl-ACPmalonyl-[acyl-carrier-protein] C-acyltransferase (decarboxylating), EC 2.3.1.41
   4-methyl-pentanoyl-ACP + H+ + Malonyl-[acyl-carrier protein] -> 6-methyl-3-oxo-heptanoyl-ACP + acyl carrier protein + CO2  (cytosol)
   Genes: (ERR1022376.contigs.RAST.CDS.1511 or ERR1022376.contigs.RAST.CDS.2557) and (ERR1022376.contigs.RAST.CDS.2553 or ERR1022376.contigs.RAST.CDS.1986)
   MetaNetX MNXR47569

66. 6-methyl-3-oxo-heptanoyl-ACPNADP+ oxidoreductase, EC 1.1.1.100
   6-methyl-3-oxo-heptanoyl-ACP + H+ + NADPH <-> 6-methyl-3-hydroxy-heptanoyl-ACP + NADP+  (cytosol)
   Genes: ERR1022376.contigs.RAST.CDS.2556 or ERR1022376.contigs.RAST.CDS.2733 or ERR1022376.contigs.RAST.CDS.433 or ERR1022376.contigs.RAST.CDS.1800 or ERR1022376.contigs.RAST.CDS.1512 or ERR1022376.contigs.RAST.CDS.3915
   MetaNetX MNXR27688

67. 3-oxoacyl-[acyl-carrier-protein] synthase (n-C6:0), EC 2.3.1.41
   Butyryl-ACP (n-C4:0ACP) + H+ + Malonyl-[acyl-carrier protein] -> 3-Oxohexanoyl-[acyl-carrier protein] + acyl carrier protein + CO2  (cytosol)
   Genes: (ERR1022376.contigs.RAST.CDS.2553 or ERR1022376.contigs.RAST.CDS.1986) and (ERR1022376.contigs.RAST.CDS.2557 or ERR1022376.contigs.RAST.CDS.1511)
   MetaNetX MNXR81385

68. 3-oxoacyl-[acyl-carrier-protein] reductase (n-C6:0), EC 1.1.1.100
   3-Oxohexanoyl-[acyl-carrier protein] + H+ + NADPH <-> (R)-3-Hydroxyhexanoyl-[acyl-carrier protein] + NADP+  (cytosol)
   Genes: ERR1022376.contigs.RAST.CDS.1800 or ERR1022376.contigs.RAST.CDS.1512 or ERR1022376.contigs.RAST.CDS.3915 or ERR1022376.contigs.RAST.CDS.2556 or ERR1022376.contigs.RAST.CDS.2733 or ERR1022376.contigs.RAST.CDS.433
   MetaNetX MNXR68190

69. 6-methyl-heptanoyl-ACPmalonyl-[acyl-carrier-protein] C-acyltransferase (decarboxylating), EC 2.3.1.41
   6-methyl-heptanoyl-ACP + H+ + Malonyl-[acyl-carrier protein] -> 8-methyl-3-oxo-nonanoyl-ACP + acyl carrier protein + CO2  (cytosol)
   Genes: (ERR1022376.contigs.RAST.CDS.1511 or ERR1022376.contigs.RAST.CDS.2557) and (ERR1022376.contigs.RAST.CDS.2553 or ERR1022376.contigs.RAST.CDS.1986)
   MetaNetX MNXR47570

70. 8-methyl-3-oxo-nonanoyl-ACPNADP+ oxidoreductase, EC 1.1.1.100
   8-methyl-3-oxo-nonanoyl-ACP + H+ + NADPH <-> 8-methyl-3-hydroxy-nonanoyl-ACP + NADP+  (cytosol)
   Genes: ERR1022376.contigs.RAST.CDS.433 or ERR1022376.contigs.RAST.CDS.2733 or ERR1022376.contigs.RAST.CDS.2556 or ERR1022376.contigs.RAST.CDS.3915 or ERR1022376.contigs.RAST.CDS.1512 or ERR1022376.contigs.RAST.CDS.1800
   MetaNetX MNXR27692

71. 3-oxoacyl-[acyl-carrier-protein] synthase (n-C8:0), EC 2.3.1.41
   H+ + Hexanoyl-ACP (n-C6:0ACP) + Malonyl-[acyl-carrier protein] -> 3-Oxooctanoyl-[acyl-carrier protein] + acyl carrier protein + CO2  (cytosol)
   Genes: (ERR1022376.contigs.RAST.CDS.1986 or ERR1022376.contigs.RAST.CDS.2553) and (ERR1022376.contigs.RAST.CDS.1511 or ERR1022376.contigs.RAST.CDS.2557)
   MetaNetX MNXR81386

72. 3-oxoacyl-[acyl-carrier-protein] reductase (n-C8:0), EC 1.1.1.100
   3-Oxooctanoyl-[acyl-carrier protein] + H+ + NADPH <-> (R)-3-Hydroxyoctanoyl-[acyl-carrier protein] + NADP+  (cytosol)
   Genes: ERR1022376.contigs.RAST.CDS.2733 or ERR1022376.contigs.RAST.CDS.433 or ERR1022376.contigs.RAST.CDS.2556 or ERR1022376.contigs.RAST.CDS.3915 or ERR1022376.contigs.RAST.CDS.1800 or ERR1022376.contigs.RAST.CDS.1512
   MetaNetX MNXR68191

73. 8-methyl-nonanoyl-ACPmalonyl-[acyl-carrier-protein] C-acyltransferase (decarboxylating), EC 2.3.1.41
   8-methyl-nonanoyl-ACP + H+ + Malonyl-[acyl-carrier protein] -> 10-methyl-3-oxo-undecanoyl-ACP + acyl carrier protein + CO2  (cytosol)
   Genes: (ERR1022376.contigs.RAST.CDS.1511 or ERR1022376.contigs.RAST.CDS.2557) and (ERR1022376.contigs.RAST.CDS.2553 or ERR1022376.contigs.RAST.CDS.1986)
   MetaNetX MNXR47571

74. 10-methyl-3-oxo-undecanoyl-ACPNADP+ oxidoreductase, EC 1.1.1.100
   10-methyl-3-oxo-undecanoyl-ACP + H+ + NADPH <-> 10-methyl-3-hydroxy-undecanoyl-ACP + NADP+  (cytosol)
   Genes: ERR1022376.contigs.RAST.CDS.2733 or ERR1022376.contigs.RAST.CDS.433 or ERR1022376.contigs.RAST.CDS.2556 or ERR1022376.contigs.RAST.CDS.3915 or ERR1022376.contigs.RAST.CDS.1800 or ERR1022376.contigs.RAST.CDS.1512
   MetaNetX MNXR27696

75. 3-hydroxyacyl-CoA dehydratase (3-hydroxyisobutyryl-CoA), EC 4.2.1.17
   2-Methylprop-2-enoyl-CoA + H2O -> (S)-3-Hydroxyisobutyryl-CoA  (cytosol)
   Genes: ERR1022376.contigs.RAST.CDS.237
   MetaNetX MNXR32870

76. 3-hydroxyacyl-CoA ((R)-3-hydroxybutanoyl-CoA), EC 4.2.1.55
   (R)-3-hydroxybutanoyl-CoA(4-) <-> crotonoyl-CoA(4-) + H2O  (cytosol)
   Genes: ERR1022376.contigs.RAST.CDS.4802 or ERR1022376.contigs.RAST.CDS.2808 or ERR1022376.contigs.RAST.CDS.4200
   MetaNetX MNXR154

77. 3-hydroxyacyl-CoA dehydratase (3-hydroxybutanoyl-CoA), EC 4.2.1.17
   (S)-3-hydroxybutanoyl-CoA(4-) <-> crotonoyl-CoA(4-) + H2O  (cytosol)
   Genes: ERR1022376.contigs.RAST.CDS.237
   MetaNetX MNXR1863

78. 2-Methylprop-2-enoyl-CoA (2-Methylbut-2-enoyl-CoA), EC 4.2.1.17
   2-methylcrotonoyl-CoA(4-) + H2O <-> (2S,3S)-3-hydroxy-2-methylbutanoyl-CoA(4-)  (cytosol)
   Genes: ERR1022376.contigs.RAST.CDS.237
   MetaNetX MNXR1873

79. 3-hydroxyacyl-CoA dehydrogenase (2-Methylacetoacetyl-CoA), EC 1.1.1.35
   (2S,3S)-3-hydroxy-2-methylbutanoyl-CoA(4-) + NAD+ <-> 2-methylacetoacetyl-CoA(4-) + H+ + NADH  (cytosol)
   Genes: ERR1022376.contigs.RAST.CDS.4803 and unknown gene
   MetaNetX MNXR2909

80. Fatty-Acid- Coenzyme A Ligase (Tetradecanoate), EC 6.2.1.3
   ATP + CoA + tetradecanoate (n-C14:0) -> AMP + Diphosphate + Tetradecanoyl-CoA (n-C14:0CoA)  (cytosol)
   Genes: ERR1022376.contigs.RAST.CDS.1139

81. C160 Fatty Acid Activation, EC 6.2.1.3
   ATP + CoA + Hexadecanoate (n-C16:0) -> AMP + Palmitoyl-CoA (n-C16:0CoA) + Diphosphate  (cytosol)
   Genes: ERR1022376.contigs.RAST.CDS.1139

82. Fatty-Acid- Coenzyme A Ligase (Hexadecenoate)
   ATP + CoA + Hexadecenoate (n-C16:1) <-> AMP + Hexadecenoyl-CoA (n-C16:1CoA) + Diphosphate  (cytosol)
   Genes: ERR1022376.contigs.RAST.CDS.1139
   MetaNetX MNXR99156

83. C180 Fatty Acid Activation, EC 6.2.1.3
   ATP + CoA + octadecanoate (n-C18:0) -> AMP + Diphosphate + Stearoyl-CoA (n-C18:0CoA)  (cytosol)
   Genes: ERR1022376.contigs.RAST.CDS.1139

84. C181 Fatty Acid Activation, EC 6.2.1.3
   ATP + CoA + octadecenoate (n-C18:1) -> AMP + Octadecenoyl-CoA (n-C18:1CoA) + Diphosphate  (cytosol)
   Genes: ERR1022376.contigs.RAST.CDS.1139

85. fatty-acid--CoA ligase (ANTEISO15), EC 6.2.1.3
   ATP + CoA + Fatty acid (Anteiso-C15:0) <-> fa4coa,Anteiso-C15:0 CoA Anteisopentadecanoyl-CoA + AMP + Diphosphate  (cytosol)
   Genes: ERR1022376.contigs.RAST.CDS.1139
   MetaNetX MNXR27602

86. fatty-acid--CoA ligase (ANTEISO17), EC 6.2.1.3
   ATP + CoA + Fatty acid (Anteiso-C17:0) <-> fa12coa,Anteiso-C17:0 CoA Anteisoheptadecanoyl-CoA + AMP + Diphosphate  (cytosol)
   Genes: ERR1022376.contigs.RAST.CDS.1139
   MetaNetX MNXR27605

87. fatty-acid--CoA ligase (ISO14), EC 6.2.1.3
   ATP + CoA + Fatty acid (Iso-C14:0) <-> AMP + fa1coa,Iso-C14:0 CoA Isotetradecanoyl-CoA + Diphosphate  (cytosol)
   Genes: ERR1022376.contigs.RAST.CDS.1139
   MetaNetX MNXR27601

88. fatty-acid--CoA ligase (ISO15), EC 6.2.1.3
   ATP + CoA + Fatty acid (Iso-C15:0) <-> AMP + fa3coa,Iso-C15:0 CoA Isopentadecanoyl-CoA + Diphosphate  (cytosol)
   Genes: ERR1022376.contigs.RAST.CDS.1139
   MetaNetX MNXR27603

89. fatty-acid--CoA ligase (ISO16), EC 6.2.1.3
   ATP + CoA + Fatty acid (iso-C16:0) <-> AMP + fa6coa,Iso-C16:0 CoA Isohexadecanoyl-CoA + Diphosphate  (cytosol)
   Genes: ERR1022376.contigs.RAST.CDS.1139
   MetaNetX MNXR27604

90. fatty-acid--CoA ligase (ISO17), EC 6.2.1.3
   ATP + CoA + Fatty acid (Iso-C17:0) <-> AMP + fa11coa, Iso-C17:0 CoA Isoheptadecanoyl-CoA + Diphosphate  (cytosol)
   Genes: ERR1022376.contigs.RAST.CDS.1139
   MetaNetX MNXR27606

91. 3-hydroxyacyl-CoA dehydrogenase (acetoacetyl-CoA), EC 1.1.1.35
   Acetoacetyl-CoA + H+ + NADH <-> (S)-3-hydroxybutanoyl-CoA(4-) + NAD+  (cytosol)
   Genes: ERR1022376.contigs.RAST.CDS.4803 and unknown gene
   MetaNetX MNXR2899

92. 3-hydroxyacyl-CoA dehydrogenase (3-oxohexanoyl-CoA), EC 1.1.1.35
   3-Oxohexanoyl-CoA + H+ + NADH <-> (S)-3-Hydroxyhexanoyl-CoA + NAD+  (cytosol)
   Genes: ERR1022376.contigs.RAST.CDS.4803 and unknown gene
   MetaNetX MNXR2901

93. 3-hydroxyacyl-CoA dehydrogenase (3-oxooctanoyl-CoA), EC 1.1.1.35
   3-Oxooctanoyl-CoA + H+ + NADH <-> (S)-3-Hydroxyoctanoyl-CoA + NAD+  (cytosol)
   Genes: ERR1022376.contigs.RAST.CDS.4803 and unknown gene
   MetaNetX MNXR2902

94. 3-hydroxyacyl-CoA dehydratase (3-hydroxyoctanoyl-CoA), EC 4.2.1.17
   (S)-3-Hydroxyoctanoyl-CoA <-> H2O + trans-Oct-2-enoyl-CoA  (cytosol)
   Genes: ERR1022376.contigs.RAST.CDS.237
   MetaNetX MNXR1867

95. 3-hydroxyacyl-CoA dehydrogenase (3-oxodecanoyl-CoA), EC 1.1.1.35
   3-Oxodecanoyl-CoA + H+ + NADH <-> (S)-3-Hydroxydecanoyl-CoA + NAD+  (cytosol)
   Genes: ERR1022376.contigs.RAST.CDS.4803 and unknown gene
   MetaNetX MNXR2903

96. 3-hydroxyacyl-CoA dehydratase (3-hydroxydecanoyl-CoA), EC 4.2.1.17
   (S)-3-Hydroxydecanoyl-CoA <-> trans-Dec-2-enoyl-CoA + H2O  (cytosol)
   Genes: ERR1022376.contigs.RAST.CDS.237
   MetaNetX MNXR1868

97. 3-hydroxyacyl-CoA dehydrogenase (3-oxododecanoyl-CoA), EC 1.1.1.35
   3-Oxododecanoyl-CoA + H+ + NADH <-> (S)-3-Hydroxydodecanoyl-CoA + NAD+  (cytosol)
   Genes: unknown gene and ERR1022376.contigs.RAST.CDS.4803
   MetaNetX MNXR2904

98. 3-hydroxyacyl-CoA dehydratase (3-hydroxydodecanoyl-CoA), EC 4.2.1.17
   (S)-3-Hydroxydodecanoyl-CoA <-> trans-Dodec-2-enoyl-CoA + H2O  (cytosol)
   Genes: ERR1022376.contigs.RAST.CDS.237
   MetaNetX MNXR1869

99. 3-hydroxyacyl-CoA dehydrogenase (3-oxotetradecanoyl-CoA), EC 1.1.1.35
   3-Oxotetradecanoyl-CoA + H+ + NADH <-> (S)-3-Hydroxytetradecanoyl-CoA + NAD+  (cytosol)
   Genes: unknown gene and ERR1022376.contigs.RAST.CDS.4803
   MetaNetX MNXR2905

100. 3-hydroxyacyl-CoA dehydratase (3-hydroxytetradecanoyl-CoA), EC 4.2.1.17
   (S)-3-Hydroxytetradecanoyl-CoA <-> H2O + trans-Tetradec-2-enoyl-CoA  (cytosol)
   Genes: ERR1022376.contigs.RAST.CDS.237
   MetaNetX MNXR1870

101. 3-hydroxyacyl-CoA dehydrogenase (3-oxohexadecanoyl-CoA), EC 1.1.1.35
   3-oxopalmitoyl-CoA(4-) + H+ + NADH <-> (S)-3-Hydroxyhexadecanoyl-CoA + NAD+  (cytosol)
   Genes: unknown gene and ERR1022376.contigs.RAST.CDS.4803
   MetaNetX MNXR2906

102. 3-hydroxyacyl-CoA dehydratase (3-hydroxyhexadecanoyl-CoA), EC 4.2.1.17
   (S)-3-Hydroxyhexadecanoyl-CoA <-> H2O + trans-Hexadec-2-enoyl-CoA  (cytosol)
   Genes: ERR1022376.contigs.RAST.CDS.237
   MetaNetX MNXR1871

103. 3-hydroxyadipyl-CoA dehydrogenase (NADH), EC 1.1.1.35
   (3S)-3-Hydroxyadipyl-CoA + NAD+ -> H+ + NADH + 3-Oxoadipyl-CoA  (cytosol)
   Genes: unknown gene and ERR1022376.contigs.RAST.CDS.4803
   MetaNetX MNXR60328

104. beta-ketoacyl-ACP synthase, EC 2.3.1.41
   Acetyl-ACP + H+ + Malonyl-[acyl-carrier protein] -> acyl carrier protein + Acetoacetyl-ACP + CO2  (cytosol)
   Genes: (ERR1022376.contigs.RAST.CDS.2553 or ERR1022376.contigs.RAST.CDS.1986) and (ERR1022376.contigs.RAST.CDS.1511 or ERR1022376.contigs.RAST.CDS.2557)
   MetaNetX MNXR83172

105. 3-oxoacyl-[acyl-carrier-protein] reductase (n-C4:0), EC 1.1.1.100
   Acetoacetyl-ACP + H+ + NADPH <-> (3R)-3-Hydroxyacyl-[acyl-carrier protein] + NADP+  (cytosol)
   Genes: ERR1022376.contigs.RAST.CDS.2556 or ERR1022376.contigs.RAST.CDS.433 or ERR1022376.contigs.RAST.CDS.2733 or ERR1022376.contigs.RAST.CDS.1512 or ERR1022376.contigs.RAST.CDS.1800 or ERR1022376.contigs.RAST.CDS.3915
   MetaNetX MNXR74285

Genes: ERR1022376.contigs.RAST.CDS.3915, ERR1022376.contigs.RAST.CDS.1512, ERR1022376.contigs.RAST.CDS.1800, ERR1022376.contigs.RAST.CDS.2733, ERR1022376.contigs.RAST.CDS.433, ERR1022376.contigs.RAST.CDS.2556, ERR1022376.contigs.RAST.CDS.2553, ERR1022376.contigs.RAST.CDS.1986, ERR1022376.contigs.RAST.CDS.2557, ERR1022376.contigs.RAST.CDS.1511, ERR1022376.contigs.RAST.CDS.237, ERR1022376.contigs.RAST.CDS.4802, ERR1022376.contigs.RAST.CDS.2808, ERR1022376.contigs.RAST.CDS.4200, ERR1022376.contigs.RAST.CDS.1139, ERR1022376.contigs.RAST.CDS.4803